# Bacterial invasion of epithelial cells - Pantoea stewartii subsp. stewartii
KEGG pathway pstw05100
Organism: Pantoea stewartii subsp. stewartii (Prokaryotes > Bacteria > Enterobacteria > Pantoea)
Projected from a reference pathway through KEGG orthologs, so not all of it need apply to this organism.
Class: Human Diseases > Infectious disease: bacterial

Many pathogenic bacteria can invade phagocytic and non-phagocytic cells and colonize them intracellularly, then become disseminated to other cells. Invasive bacteria induce their own uptake by non-phagocytic host cells (e.g. epithelial cells) using two mechanisms referred to as zipper model and trigger model. Listeria, Staphylococcus, Streptococcus, and Yersinia are examples of bacteria that enter using the zipper model. These bacteria express proteins on their surfaces that interact with cellular receptors, initiating signalling cascades that result in close apposition of the cellular membrane around the entering bacteria. Shigella and Salmonella are the examples of bacteria entering cells using the trigger model. These bacteria use type III secretion systems to inject protein effectors that interact with the actin cytoskeleton.

## Genes
- DSJ_23455: invasin [K13735]
- DSJ_24175: hypothetical protein [K13287]
- DSJ_24165: type III secretion system protein [K13285]
- DSJ_23980: hypothetical protein [K13741]
